Organism: Ligilactobacillus apodemi DSM 16634 = JCM 16172. Proteins placed by automatic annotation (unreviewed entries).

Sub-pathway: 5,6,7,8-tetrahydrofolate from 7,8-dihydrofolate
Step 1 of 1: dihydrofolate reductase (EC 1.5.1.3). Genes: FC32_GL001111 (A0A0R1TQV9)
  (6S)-5,6,7,8-tetrahydrofolate + NADP(+) = 7,8-dihydrofolate + NADPH + H(+) [RHEA:15009]

Pathway: tetrahydrofolate biosynthesis (cofactor biosynthesis) in Ligilactobacillus apodemi DSM 16634 = JCM 16172.
